Glycerol degradation via glycerol kinase pathway in Atlanticothrix silvestris CENA357

Class: Polyol metabolism. Proteins placed by automatic annotation (unreviewed entries).

Sub-pathway: sn-glycerol 3-phosphate from glycerol
Step 1 of 1: glycerol kinase (EC 2.7.1.30). Genes: glpK (I8751_18245, A0A8J7HK96)
  glycerol + ATP = sn-glycerol 3-phosphate + ADP + H(+) [RHEA:21644]
